Exchange and demand reactions in Desulfovibrio longus DSM 6739
Subsystem of EMBL GEMs Desulfovibrio longus DSM 6739, a genome-scale metabolic model of Desulfovibrio longus DSM 6739. It holds 133 reactions.

Boundary reactions, extracellular space, both ways: (S)-Propane-1,2-diol; H2O; 2-Dehydro-D-gluconate; H+; Bicarbonate; 2-Phosphoglycolate; L-Leucine; 3'-AMP; 3'-cmp; 3'-GMP; 3-Methylbutanoic acid; 3-Oxoadipate; L-alanine-D-glutamate-meso-2,6-diaminoheptanedioate; 3'-UMP; 4-Aminobenzoate; 4-Hydroxybenzoate; L-Alanine; Chloride; Acetoacetate; Acetaldehyde; Acetate; Choline; Phosphate; Adenosine; Ammonium; L-Malate; L-Glutamine; L-Threonine; L-Arginine; Maltose; N-Acetyl-D-glucosamine(anhydrous)N-Acetylmuramic acid; D Arabinose; Fe3+; L-Lysine; Arsenite; Arsenate; Potassium; L-Proline; Methanol; Butanol; Butanesulfonate; Butyrate (n-C4:0); Benzoate; Calcium; Chorismate; Citrate; L-Citrulline; Magnesium; Mn2+; Co2+; Zinc; Succinate; Formate; CO2; Carbon monoxide; Cytosine; Cu2+; O2; L-Glutamate; Cytidine; Deoxyadenosine; Decanoate (n-C10:0); Deoxycytidine; Dodecanoate (n-C12:0); D-Lactate; Deoxyuridine; Hexadecanoate (n-C16:0); Hexadecenoate (n-C16:1); Octadecanoate (n-C18:0); Octadecenoate (n-C18:1); Tetradecanoate (n-C14:0); Ethanol; H2; Fe2+; Enterochelin; Fe-enterobactin; D-Fructose; Sn-Glycero-3-phosphoethanolamine; D-Galactose; D-Glucuronate; Glycine betaine; Glycolate; Glycogen; Glycerol; 4-Amino-4-deoxy-L-arabinose modified core oligosaccharide lipid A (G. metallireducens, variant 1); Guanine; Carbonic acid; Hydrogen sulfide; 4-Hydroxyphenylacetate; Hypoxanthine; Hexanoate (n-C6:0); Isocitrate; Indole 3 acetaldehyde; L-Isoleucine; KDO(2)-lipid IV(A); KDO(2)-lipid (A); L-Lactate; D-Mannose 1-phosphate; D-Mannose; L-Methionine; Molybdate; Undecaprenyl-diphospho-N-acetylmuramoyl-(N-acetylglucosamine)-L-ala-D-glu-meso-2,6-diaminopimeloyl-D-ala-D-ala; Methanesulfonate; Nitrite; Nitrate; Nitric oxide; Uridine; Undecaprenyl diphosphate galactose-rhamnose-mannose-abequose-acetyl; Octanoate (n-C8:0); Phenylacetic acid; Propionate (n-C3:0); Putrescine; Pyruvate; Sulfate; Urate; L-Valine; Spermidine; Salmochelin-S4-Fe-III; Salmochelin-S4; Sulfite; Sulfur; Thiamin; Thymidine; Toluene; Thiosulfate; Tetradecenoate (n-C14:1); Uracil; Xanthine.

Boundary reactions, cytosol, leaves the system: 4-Hydroxy-benzyl alcohol; 5'-deoxyribose; Bis-molybdopterin guanine dinucleotide; Heme O; Siroheme.